Organism: Sphingobium wenxiniae LL03. Proteins placed by automatic annotation (unreviewed entries).

Sub-pathway: L-seryl-tRNA(Sec) from L-serine and tRNA(Sec)
Step 1 of 1: serine--tRNA ligase (EC 6.1.1.11). Genes: serS (L485_01365, T0I3U8)
  tRNA(Sec) + L-serine + ATP = L-seryl-tRNA(Sec) + AMP + diphosphate + H(+) [RHEA:42580]
  tRNA(Ser) + L-serine + ATP = L-seryl-tRNA(Ser) + AMP + diphosphate + H(+) [RHEA:12292]

Pathway: selenocysteinyl-tRNA(Sec) biosynthesis (aminoacyl-trna biosynthesis) in Sphingobium wenxiniae LL03.
